One subsystem of Path2Models BMID000000141350, a genome-scale metabolic model of Serratia sp. AS12: 11 reactions and 26 genes.
The model assigns no subsystems; reactions are grouped by the KEGG pathway of their KEGG reaction, so a group may be only a fragment of its pathway. Arrows are two-way because the pipeline did not curate directions.

reaction | equation | compartment | EC | gene rule | PMID
R07764 | H2O + (2E)-Octadecenoyl-[acp] <-> 3-Hydroxyoctadecanoyl-[acp] | intracellular | 4.2.1.134 | SerAS12_3969 | -
R07763 | H(+) + 3-Oxostearoyl-[acp] + NADPH <-> 3-Hydroxyoctadecanoyl-[acp] + NADP(+) | intracellular | 1.1.1.100 | SerAS12_0087 or SerAS12_0559 or SerAS12_0578 or SerAS12_0826 or SerAS12_1382 or SerAS12_1851 or SerAS12_3922 or SerAS12_4542 | -
R07759 | H(+) + 3-oxooctadecanoyl-CoA(4-) + NADPH <-> 3-hydroxyoctadecanoyl-CoA(4-) + NADP(+) | intracellular | 1.1.1.-, 1.1.1.211, 1.1.1.330 | SerAS12_0087 or SerAS12_0559 or SerAS12_0578 or SerAS12_0826 or SerAS12_1382 or SerAS12_1851 or SerAS12_3922 or SerAS12_4542 | -
R07760 | H2O + trans-2-octadecenoyl-CoA(4-) <-> 3-hydroxyoctadecanoyl-CoA(4-) | intracellular | 4.2.1.-, 4.2.1.134, 4.2.1.17, 4.2.1.74 | - | -
R07762 | CO(2) + 3-Oxostearoyl-[acp] + holo-[acyl-carrier protein] <-> carboxyacetyl-[acyl-carrier protein] + palmitoyl-[acyl-carrier protein] | intracellular | 2.3.1.179, 2.3.1.199, 2.3.1.41 | SerAS12_0827 or SerAS12_1721 or SerAS12_1853 or SerAS12_4047 or SerAS12_0824 or SerAS12_3560 | -
R07951 | H2O + (2E,6Z,9Z,12Z,15Z,18Z)-Tetracosahexa-2,6,9,12,15,18-enoyl-CoA <-> (6Z,9Z,12Z,15Z,18Z)-3-Hydroxytetracosapenta-6,9,12,15,18-enoyl-CoA | intracellular | 4.2.1.- | SerAS12_0217 or SerAS12_3570 | -
Palmitoyl-CoA hydrolase | H2O + palmitoyl-CoA <-> H(+) + palmitate + CoA | intracellular | 3.1.2.2, 3.1.2.22 | SerAS12_2674 or SerAS12_1024 or SerAS12_1086 or SerAS12_0681 or SerAS12_2853 | -
Stearoyl-CoA hydrolase | H2O + stearoyl-CoA(4-) <-> H(+) + CoA + stearate | intracellular | 3.1.2.2, 3.1.2.20 | SerAS12_1024 or SerAS12_1086 | -
R07935 | H2O + (2E,6Z,9Z,12Z,15Z,18Z,21Z)-Tetracosahepta-2,6,9,12,15,18,21-enoyl- CoA <-> (6Z,9Z,12Z,15Z,18Z,21Z)-3-Hydroxytetracosahexa-6,9,12,15,18,21- enoyl-CoA | intracellular | 4.2.1.-, 4.2.1.74 | SerAS12_0217 or SerAS12_3570 | -
steroyl-CoA,hydrogen-donor:oxygen oxidoreductase | 2 H(+) + 2 ferrocytochrome b5 + stearoyl-CoA(4-) + dioxygen <-> 2 ferricytochrome b5 + 2 H2O + oleoyl-CoA(4-) | intracellular | 1.14.19.1 | MetaCyc_GH4I_1183_MONOMER or MetaCyc_GH4I_1476_MONOMER or MetaCyc_GH4I_3022_MONOMER or MetaCyc_GH4I_3023_MONOMER | -
Oleoyl-CoA hydrolase | H2O + oleoyl-CoA(4-) <-> H(+) + CoA + oleate | intracellular | 3.1.2.-, 3.1.2.2, 3.1.2.20 | SerAS12_1024 or SerAS12_1086 | -

Genes: SerAS12_3969, SerAS12_0827, SerAS12_1721, SerAS12_1853, SerAS12_4047, SerAS12_0824, SerAS12_3560, SerAS12_0087, SerAS12_0559, SerAS12_0578, SerAS12_0826, SerAS12_1382, SerAS12_1851, SerAS12_3922, SerAS12_4542, SerAS12_0217, SerAS12_3570, SerAS12_2674, SerAS12_1024, SerAS12_1086, SerAS12_0681, SerAS12_2853, MetaCyc_GH4I_1183_MONOMER, MetaCyc_GH4I_1476_MONOMER, MetaCyc_GH4I_3022_MONOMER, MetaCyc_GH4I_3023_MONOMER

Subsystem: Biosynthesis of unsaturated fatty acids